Galactose metabolism in Hyunsoonleella jejuensis

Class: Carbohydrate metabolism. Proteins placed by automatic annotation (unreviewed entries).

Member: UDP-glucose--hexose-1-phosphate uridylyltransferase (EC 2.7.7.12). Genes: SAMN05421824_1563 (A0A1H9FSU7)
  alpha-D-galactose 1-phosphate + UDP-alpha-D-glucose = alpha-D-glucose 1-phosphate + UDP-alpha-D-galactose [RHEA:13989]
Member: UDP-glucose 4-epimerase (EC 5.1.3.2). Genes: SAMN05421824_0081 (A0A1H9A0A1)
  UDP-alpha-D-glucose = UDP-alpha-D-galactose [RHEA:22168]
